A KEGG organism pathway
Organism: Thiomicrospira aerophila (Prokaryotes > Bacteria > other Gammaproteobacteria > Thiomicrospira)
Genes are placed on KEGG's reference pathway by orthology. The organism may not use every step.

## Reaction sequence 1 (genes listed for only part of it)
Step 1: UDP-N-acetyl-alpha-D-glucosamine => UDP-3-O-(3-hydroxytetradecanoyl)-N-acetylglucosamine. (3R)-3-Hydroxytetradecanoyl-[acyl-carrier protein] + UDP-N-acetyl-alpha-D-glucosamine <=> Acyl-carrier protein + UDP-3-O-(3-hydroxytetradecanoyl)-N-acetylglucosamine (R04567, EC 2.3.1.129). Catalysed by UDP-N-acetylglucosamine acyltransferase: THIAE_04070.
Step 2: UDP-3-O-(3-hydroxytetradecanoyl)-N-acetylglucosamine => UDP-3-O-(3-hydroxytetradecanoyl)-D-glucosamine. UDP-3-O-(3-hydroxytetradecanoyl)-N-acetylglucosamine + H2O <=> UDP-3-O-(3-hydroxytetradecanoyl)-D-glucosamine + Acetate (R04587, EC 3.5.1.108). Catalysed by UDP-3-O-[3-hydroxymyristoyl] N-acetylglucosamine deacetylase: lpxC (THIAE_01200).
Step 3: UDP-3-O-(3-hydroxytetradecanoyl)-D-glucosamine => UDP-2,3-bis(3-hydroxytetradecanoyl)glucosamine. UDP-3-O-(3-hydroxytetradecanoyl)-D-glucosamine + (3R)-3-Hydroxytetradecanoyl-[acyl-carrier protein] <=> UDP-2,3-bis(3-hydroxytetradecanoyl)glucosamine + Acyl-carrier protein (R04550, EC 2.3.1.191). Catalysed by UDP-3-O-[3-hydroxymyristoyl] glucosamine N-acyltransferase: THIAE_04060.
Step 4: UDP-2,3-bis(3-hydroxytetradecanoyl)glucosamine => Lipid X. UDP-2,3-bis(3-hydroxytetradecanoyl)glucosamine + H2O <=> UMP + Lipid X (R04549, EC 3.6.1.54). Catalysed by UDP-2,3-diacylglucosamine hydrolase: THIAE_05600.
Step 5: UDP-2,3-bis(3-hydroxytetradecanoyl)glucosamine + Lipid X => Lipid A disaccharide. UDP-2,3-bis(3-hydroxytetradecanoyl)glucosamine + Lipid X <=> UDP + Lipid A disaccharide (R04606, EC 2.4.1.182). Catalysed by lipid-A-disaccharide synthase: THIAE_04075.
Step 6: Lipid A disaccharide => 2,3,2'3'-Tetrakis(3-hydroxytetradecanoyl)-D-glucosaminyl-1,6-beta-D-glucosamine 1,4'-bisphosphate. ATP + Lipid A disaccharide <=> ADP + 2,3,2'3'-Tetrakis(3-hydroxytetradecanoyl)-D-glucosaminyl-1,6-beta-D-glucosamine 1,4'-bisphosphate (R04657, EC 2.7.1.130). Catalysed by tetraacyldisaccharide 4'-kinase: THIAE_03440.
Step 7: 2,3,2'3'-Tetrakis(3-hydroxytetradecanoyl)-D-glucosaminyl-1,6-beta-D-glucosamine 1,4'-bisphosphate => 3-Deoxy-D-manno-octulosonyl-lipid IV(A). 2,3,2'3'-Tetrakis(3-hydroxytetradecanoyl)-D-glucosaminyl-1,6-beta-D-glucosamine 1,4'-bisphosphate + CMP-3-deoxy-D-manno-octulosonate <=> 3-Deoxy-D-manno-octulosonyl-lipid IV(A) + CMP (R04658, EC 2.4.99.12). Catalysed by 3-deoxy-D-manno-octulosonic-acid transferase: THIAE_00465, THIAE_08385.
Step 8: 3-Deoxy-D-manno-octulosonyl-lipid IV(A) => KDO2-lipid IVA. 3-Deoxy-D-manno-octulosonyl-lipid IV(A) + CMP-3-deoxy-D-manno-octulosonate <=> KDO2-lipid IVA + CMP (R05074, EC 2.4.99.13). Catalysed by 3-deoxy-D-manno-octulosonic-acid transferase: THIAE_00465, THIAE_08385.
Step 9: KDO2-lipid IVA => Lauroyl-KDO2-lipid IV(A). Dodecanoyl-[acyl-carrier protein] + KDO2-lipid IVA <=> Lauroyl-KDO2-lipid IV(A) + Acyl-carrier protein (R05146, EC 2.3.1.241). Catalysed by Kdo2-lipid IVA lauroyltransferase/acyltransferase: THIAE_04125, THIAE_10100.
Step 10: Lauroyl-KDO2-lipid IV(A) => KDO2-lipid A. Reaction R05075. No gene is listed for this step.

## Further reactions
4'-Dephosphorylated 1-PEtN-KDO-lipid A => H. pylori KDO-lipid A. 4'-Dephosphorylated 1-PEtN-KDO-lipid A + H2O <=> H. pylori KDO-lipid A + (R)-3-(Tetradecanoyloxy)hexadecanoic acid (R12204, EC 3.1.1.-). Catalysed by lipid A 3-O-deacylase: THIAE_09560.
Lipid IVB => Deacyl-lipid IVB. Lipid IVB + H2O <=> Deacyl-lipid IVB + (R)-3-Hydroxymyristic acid (R12198, EC 3.1.1.-). Catalysed by lipid A 3-O-deacylase: THIAE_08375.
2,3,2'3'-Tetrakis(3-hydroxytetradecanoyl)-D-glucosaminyl-1,6-beta-D-glucosamine 1,4'-bisphosphate => Deacyl-lipid IVA. 2,3,2'3'-Tetrakis(3-hydroxytetradecanoyl)-D-glucosaminyl-1,6-beta-D-glucosamine 1,4'-bisphosphate + H2O <=> Deacyl-lipid IVA + (R)-3-Hydroxymyristic acid (R12199, EC 3.1.1.-). Catalysed by lipid A 3-O-deacylase: THIAE_08375.
KDO2-lipid A => 3'-O-Deacylated KDO2-lipid A. KDO2-lipid A + H2O <=> 3'-O-Deacylated KDO2-lipid A + (R)-3-(Tetradecanoyloxy)tetradecanoic acid (R12196, EC 3.1.1.-). Catalysed by lipid A 3-O-deacylase: THIAE_09560.
Octadecanoyl-[acyl-carrier protein] + H. pylori KDO2-lipid IVA <=> Stearoyl-KDO2-lipid IVA + Acyl-carrier protein (R12193, EC 2.3.1.-). Catalysed by Kdo2-lipid IVA lauroyltransferase/acyltransferase: THIAE_04125, THIAE_10100.
3-Deoxy-D-manno-octulosonyl-lipid IV(A) + CMP-3-deoxy-D-manno-octulosonate <=> Di[3-deoxy-D-manno-octulosonyl]-lipid IV(A) + CMP (R06285, EC 2.4.99.13). Catalysed by 3-deoxy-D-manno-octulosonic-acid transferase: THIAE_00465, THIAE_08385.

## Other genes on the map
THIAE_04160: ADP-heptose:LPS heptosyl transferase [K02841; EC 2.4.99.23]
THIAE_04195: hypothetical protein [K02847; EC 2.4.99.26]

## Compounds on the reference map, across all species
UDP-N-acetyl-alpha-D-glucosamine; D-Ribulose 5-phosphate; Acyl-carrier protein; D-Arabinose 5-phosphate; 3-Deoxy-D-manno-octulosonate; Octadecanoyl-[acyl-carrier protein]; CMP-3-deoxy-D-manno-octulosonate; 3-Deoxy-D-manno-octulosonate 8-phosphate; UDP-2,3-bis(3-hydroxytetradecanoyl)glucosamine; UDP-3-O-(3-hydroxytetradecanoyl)-N-acetylglucosamine; Lipid X; 2,3,2'3'-Tetrakis(3-hydroxytetradecanoyl)-D-glucosaminyl-1,6-beta-D-glucosamine 1,4'-bisphosphate; Lipid A disaccharide; Dodecanoyl-[acyl-carrier protein]; Sedoheptulose 7-phosphate; Tetradecanoyl-[acp]; UDP-3-O-(3-hydroxytetradecanoyl)-D-glucosamine; 3-Deoxy-D-manno-octulosonyl-lipid IV(A); KDO2-lipid IVA; KDO2-lipid A; Lauroyl-KDO2-lipid IV(A); ADP-D-glycero-beta-D-manno-heptose; ADP-L-glycero-beta-D-manno-heptose; D-glycero-beta-D-manno-Heptose 7-phosphate; D-glycero-beta-D-manno-Heptose 1-phosphate; D-glycero-beta-D-manno-Heptose 1,7-bisphosphate; 4-O-Phospho-alpha-Kdo-(2->6)-lipid IVA; D-glycero-alpha-D-manno-Heptose 7-phosphate; D-glycero-alpha-D-manno-Heptose 1,7-bisphosphate; D-glycero-alpha-D-manno-Heptose 1-phosphate; GDP-D-glycero-alpha-D-manno-heptose; Lipid IIA; alpha-Kdo-(2->4)-alpha-Kdo-(2->6)-[4-P-L-Ara4N]-lipid A; (9Z)-Hexadec-9-enoyl-KDO2-lipid IV(A); KDO2-lipid A 1-diphosphate; PEtN-KDO2-lipid A; KDO2-lipid A 1-(2-aminoethyl diphosphate); KDO2-lipid A 1,4'-bis(2-aminoethyl diphosphate); Lipid IVB; Deacyl-lipid IVB; Deacyl-lipid IVA; H. pylori KDO2-lipid A; Palmitoleoyl-myristoyl-KDO2-lipid A; 3'-O-Deacylated KDO2-lipid A; C16-KDO2-lipid A; 1-Dephospho-KDO2-lipid A; 1-PEtN-KDO2-lipid A; 1-PEtN-KDO-lipid A; 4'-Dephosphorylated 1-PEtN-KDO-lipid A; H. pylori KDO-lipid A; Stearoyl-KDO2-lipid IVA; Lipid IIB; (S)-2-Hydroxymyristate-modified lipid A; H. pylori KDO2-lipid IVA

The pathway described above: Lipopolysaccharide biosynthesis - Thiomicrospira aerophila
KEGG pathway tao00540
Class: Metabolism > Glycan biosynthesis and metabolism

Lipopolysaccharide (LPS) is the major component of the outer membrane of Gram-negative bacteria consisting of three domains: a hydrophobic anchor called lipid A, a non-repeating core oligosaccharide (OS) and a repetitive glycan polymer called O-antigen or O-polysaccharide (O-PS). The enzymes for the biosynthesis of lipid A are well conserved among Gram-negative bacterial species. The core OS connecting lipid A with O-antigen is divided into inner and outer parts. Five core types, K-12 and R1-R4, are identified in Escherichia coli, with the common inner part composed of Kdo (ketodeoxyoctulosonic acid) and Hep (heptose) residues and the outer part made of various sugar residues. O-antigen is the most variable part used for serotyping of pathogenic Escherichia coli, where about 170 types are known. All three domains are involved in toxicity, pathogenicity, antimicrobial resistance and other activities.

## Related pathways
Pentose phosphate pathway; Amino sugar and nucleotide sugar metabolism
